Pyrimidine degradation in Candidatus Nanohalobium constans

Genome GCF_009617975.1 (Other_Archaea); 1 of 7 orthologous groups present.

- NfnB, Malonic semialdehyde reductase (COG0778; EC 1.1.1.298): LC1Nh_RS01680 (WP_153549973.1, 201 aa), LC1Nh_RS03275 (WP_153550280.1, 196 aa), LC1Nh_RS04305 (WP_153550476.1, 213 aa)
Not found in this genome: SsuD (COG2141), PncA (COG1335), RidA (COG0251), YdfG (COG4221), RutF (COG1853), UraA (COG2233)
